Chromatin organisation > post-translational histone modification > histone acetylation > NuA4 histone acetyltransferase complex > Piccolo module > component EAF6
Calamus simplicifolius, MapMan bin assignment (PLAZA 5.0)

Identifier: 12.3.1.1.1.2
Parent bin: Chromatin organisation > post-translational histone modification > histone acetylation > NuA4 histone acetyltransferase complex > Piccolo module

Genes assigned to this bin (2):
- CALSI_Maker00017919
- CALSI_Maker00011704
